Phospholipid metabolism in Merops nubicus

Class: Lipid metabolism. Proteins placed by automatic annotation (unreviewed entries).

Member: phosphatidate phosphatase (EC 3.1.3.4); diacylglycerol diphosphate phosphatase (EC 3.6.1.75); 2-lysophosphatidate phosphatase (EC 3.1.3.106). Genes: N331_02393 (A0A091R7M1)
  a 1,2-diacyl-sn-glycero-3-phosphate + H2O = a 1,2-diacyl-sn-glycerol + phosphate [RHEA:27429]
  sphing-4-enine 1-phosphate + H2O = sphing-4-enine + phosphate [RHEA:27518]
  N-(octanoyl)-sphing-4-enine-1-phosphate + H2O = N-octanoylsphing-4-enine + phosphate [RHEA:62040]
  (9Z)-octadecenoyl-sn-glycero-3-phosphate + H2O = (9Z-octadecenoyl)-glycerol + phosphate [RHEA:50884]
  an N-acylsphing-4-enine 1-phosphate + H2O = an N-acylsphing-4-enine + phosphate [RHEA:33743]
  a monoacyl-sn-glycero-3-phosphate + H2O = a monoacylglycerol + phosphate [RHEA:46736]
  N-(9Z-octadecenoyl)-ethanolamine phosphate + H2O = N-(9Z-octadecenoyl) ethanolamine + phosphate [RHEA:62160]
  1,2-di-(9Z-octadecenoyl)-sn-glycero-3-phosphate + H2O = 1,2-di-(9Z-octadecenoyl)-sn-glycerol + phosphate [RHEA:43244]
  1,2-dihexadecanoyl-sn-glycero-3-phosphate + H2O = 1,2-dihexadecanoyl-sn-glycerol + phosphate [RHEA:43236]
  1-(9Z-octadecenoyl)-sn-glycero-3-phosphate + H2O = 1-(9Z-octadecenoyl)-sn-glycerol + phosphate [RHEA:39835]
  a 1,2-diacyl-sn-glycerol 3-diphosphate + H2O = a 1,2-diacyl-sn-glycero-3-phosphate + phosphate + H(+) [RHEA:27449]
  1-hexadecanoyl-2-(9Z-octadecenoyl)-sn-glycero-3-phosphate + H2O = 1-hexadecanoyl-2-(9Z-octadecenoyl)-sn-glycerol + phosphate [RHEA:41255]
  a 1-acyl-sn-glycero-3-phosphate + H2O = a 1-acyl-sn-glycerol + phosphate [RHEA:33155]
Other members. Genes: N331_11240 (A0A091QRW7)
